# RNA biosynthesis > DNA-dependent RNA polymerase (Pol) complexes > Pol III catalytic components > subunit 1

Organism: Malus domestica
Source: MapMan bin assignment (PLAZA 5.0)

Genes assigned to this bin (2):
- MD03G1106800
- MD09G1157000

Identifier: 15.1.3.1
Parent bin: RNA biosynthesis > DNA-dependent RNA polymerase (Pol) complexes > Pol III catalytic components
